D-gluconate degradation in Eurystomus gularis

Class: Carbohydrate acid metabolism. Proteins placed by automatic annotation (unreviewed entries).

Member: gluconokinase (EC 2.7.1.12). Genes: Idnk (EURGUL_R02700, A0A7L4DWT9)
  D-gluconate + ATP = 6-phospho-D-gluconate + ADP + H(+) [RHEA:19433]
